# Protein homeostasis > proteolysis > aspartic-type peptidase activities

Organism: Medicago truncatula
Source: MapMan bin assignment (PLAZA 5.0)

Protein homeostasis > proteolysis > aspartic-type peptidase activities > A1-class protease (Pepsin) (114):
- Medtr0024s0040
- Medtr0036s0050
- Medtr0036s0070
- Medtr0036s0110
- Medtr0050s0050
- Medtr0221s0060
- Medtr0252s0030
- Medtr0945s0010
- Medtr1g024910
- Medtr1g029810
- Medtr1g037630
- Medtr1g039270
- Medtr1g060750
- Medtr1g061940
- Medtr1g072380
- Medtr1g072420
- Medtr1g072450
- Medtr1g078240
- Medtr1g093100
- Medtr1g111350
- Medtr1g115210
- Medtr1g484940
- Medtr2g022320
- Medtr2g022350
- Medtr2g022370
- Medtr2g022380
- Medtr2g022430
- Medtr2g022450
- Medtr2g022460
- Medtr2g022480
- Medtr2g022490
- Medtr2g023910
- Medtr2g028190
- Medtr2g037650
- Medtr2g037710
- Medtr2g045420
- Medtr2g055840
- Medtr2g059460
- Medtr2g059490
- Medtr2g063110
- Medtr2g067830
- Medtr2g070430
- Medtr2g084550
- Medtr2g103340
- Medtr2g105300
- Medtr3g006820
- Medtr3g014290
- Medtr3g028120
- Medtr3g046300
- Medtr3g053710
- Medtr3g053980
- Medtr3g065160
- Medtr3g068000
- Medtr3g070980
- Medtr3g071150
- Medtr3g087780
- Medtr3g089400
- Medtr3g096930
- Medtr3g097150
- Medtr3g100500
- Medtr4g007740
- Medtr4g008110
- Medtr4g023630
- Medtr4g023650
- Medtr4g045857
- Medtr4g056420
- Medtr4g095270
- Medtr4g100990
- Medtr4g109760
- Medtr4g117090
- Medtr4g123563
- Medtr4g132420
- Medtr5g008070
- Medtr5g008090
- Medtr5g008110
- Medtr5g008150
- Medtr5g012490
- Medtr5g016260
- Medtr5g022880
- Medtr5g038360
- Medtr5g044570
- Medtr5g044770
- Medtr5g061690
- Medtr5g072060
- Medtr5g077850
- Medtr5g077920
- Medtr5g080330
- Medtr5g080890
- Medtr5g080960
- Medtr5g091130
- Medtr5g098330
- Medtr6g084710
- Medtr6g085010
- Medtr6g088760
- Medtr6g088765
- Medtr6g090290
- Medtr7g021510
- Medtr7g062360
- Medtr7g080230
- Medtr7g102750
- Medtr7g105850
- Medtr7g111530
- Medtr7g113790
- Medtr7g114320
- Medtr7g117430
- Medtr8g038250
- Medtr8g038280
- Medtr8g038310
- Medtr8g039540
- Medtr8g075010
- Medtr8g075090
- Medtr8g094590
- Medtr8g096990
- Medtr8g103880

Identifier: 19.4.3
Parent bin: Protein homeostasis > proteolysis
Child terms with annotated genes: Protein homeostasis > proteolysis > aspartic-type peptidase activities > A1-class protease (Pepsin) (114)
